Pathway: ABC transporters - Congregibacter brevis
KEGG pathway cbrv02010
Organism: Congregibacter brevis (Prokaryotes > Bacteria > other Gammaproteobacteria > Congregibacter)
Genes are placed on KEGG's reference pathway by orthology. The organism may not use every step.
Only part of this genome's gene assignments is listed here.
Class: Environmental Information Processing > Membrane transport

Interactions and regulation (reference wiring, genes placed by orthology)
* Key: -> activation, -| inhibition, => induced expression, =| repressed expression, --- binding, -+- dissociation, ..> indirect effect, -/- lost interaction, ... state change.
* Orthophosphate is linked to pstA (relation type not given)
* Teichoic acid is linked to the complex of R0137_17110 [tagH] + R0137_17115 [tagG] (relation type not given)
* Molybdate is linked to modA (relation type not given)
* Lipopolysaccharide is linked to the complex of lptB + lptG + lptF (relation type not given)
* Heme is linked to the complex of ccmA + ccmB (relation type not given)
* Urea is linked to the complex of urtE + urtD + urtC + urtB (relation type not given)
* Oligopeptide is linked to R0137_04425 [oppA] (relation type not given)

Genes
* modA (R0137_01400): molybdate transport system substrate-binding protein [K02020]
* pstA (R0137_12355): phosphate transport system permease protein [K02038]
* ccmA (R0137_12440): heme exporter protein A [K02193; EC 7.6.2.5]
* ccmB (R0137_12435): heme exporter protein B [K02194]
* ccmD (R0137_12425): heme exporter protein D [K02196]
* lptB (R0137_07155): lipopolysaccharide export system ATP-binding protein [K06861; EC 7.5.2.5]
* lptF (R0137_12925): lipopolysaccharide export system permease protein [K07091]
* R0137_17115: teichoic acid transport system permease protein [K09692]
* R0137_17110: teichoic acid transport system ATP-binding protein [K09693; EC 7.5.2.4]
* ftsX (R0137_02795): cell division transport system permease protein [K09811]
* ftsE (R0137_02790): cell division transport system ATP-binding protein [K09812]
* lptG (R0137_12920): lipopolysaccharide export system permease protein [K11720]
* urtB (R0137_09100): urea transport system permease protein [K11960]
* urtC (R0137_09105): urea transport system permease protein [K11961]
* urtD (R0137_09110): urea transport system ATP-binding protein [K11962]
* urtE (R0137_09115): urea transport system ATP-binding protein [K11963]
* R0137_04425: peptide ABC transporter substrate-binding protein [K15580]
